5-phospho-alpha-D-ribose 1-diphosphate biosynthesis in Moraxella caprae

Class: Metabolic intermediate biosynthesis. Proteins placed by automatic annotation (unreviewed entries).

Sub-pathway: 5-phospho-alpha-D-ribose 1-diphosphate from D-ribose 5-phosphate (route I)
Step 1 of 1: ribose-phosphate diphosphokinase (EC 2.7.6.1). Genes: prs (NCTC12877_01059, A0A378QYR7)
  D-ribose 5-phosphate + ATP = 5-phospho-alpha-D-ribose 1-diphosphate + AMP + H(+) [RHEA:15609]
